Bacillaene biosynthesis in Ruminiclostridium sufflavum DSM 19573

Class: Antibiotic biosynthesis. Proteins placed by automatic annotation (unreviewed entries).

Other members. Genes: LY28_02921 (A0A318XHB6), LY28_03417 (A0A318XJD9), LY28_02922 (A0A318Y3G2)
